EPO receptor signaling
Organism: Sus scrofa. WikiPathways WP581.
This pathway was inferred from Homo sapiens pathway WP581.gpml (WP581_r137892) with a 97.0% conversion rate.
Classified as: oxidative phosphorylation pathway; erythropoietin signaling pathway

The erythropoietin receptor is a 66 kDa peptide and is a member of the cytokine receptor family. The receptor is tyrosine phosphorylated upon binding by erythropoietin and associates with and activates the tyrosine kinase, JAK2, which activates different intracellular pathways including: Ras/MAP kinase, phosphatidylinositol 3-kinase and STAT transcription factors. The stimulated erythropoietin receptor appears to have a role in erythroid cell survival. Defects in the erythropoietin receptor may produce erythroleukemia and familial erythrocytosis. Source: Wikipedia

This pathway is based on ScienceSlides.

Proteins on this pathway have targeted assays available via the CPTAC Assay Portal

How the pathway is wired (the order is not curated; it follows the arrows of the diagram):
1. EPO -> EPOR
2. PTPRU -| JAK2
3. JAK2 -> P; P (2xSTAT1 complex)
4. P (GRB2:RAF1:SOS1:IRS2:JAK2:IRS1:RASA1 complex) -> MAP2K1
5. P -> P; P (STAT5B:STAT5A complex)
6. SOCS1:CISH complex -| JAK2
7. P -> P; P (2xSTAT3 complex)

Members (26): EPOR, JAK2, SRC, PIK3CG, GRB2, EPO, SHC1, PDK1, STAT1, MAPK3, MAP2K1, MAP2K2, AKT1, MAPK1, SOCS1, STAT5B, CISH, STAT5A, STAT3, PTPRC, PTPRU, RAF1, SOS1, IRS2, IRS1, RASA1

References:
- Lacombe C et al. (1999) The molecular biology of erythropoietin. Nephrol Dial Transplant. PMID 10334664
- Zhu Y et al. (1994) The molecular physiology of erythropoietin and the erythropoietin receptor. Curr Opin Hematol. PMID 9371269